# Caprolactam degradation - Salegentibacter sp. T436
KEGG pathway salt00930
Organism: Salegentibacter sp. T436 (Prokaryotes > Bacteria > Bacteroidota > Salegentibacter)
Genes are placed on KEGG's reference pathway by orthology. The organism may not use every step.
Only part of this genome's gene assignments is listed here.
Class: Metabolism > Xenobiotics biodegradation and metabolism

Reactions
* epsilon-Caprolactone => 6-Hydroxyhexanoic acid. epsilon-Caprolactone + H2O <=> 6-Hydroxyhexanoic acid (R03751, EC 3.1.1.17). Catalysed by gluconolactonase: AO058_07060.
* 6-Hydroxyhexanoic acid => Adipate semialdehyde. 6-Hydroxyhexanoic acid + NADP+ <=> Adipate semialdehyde + NADPH + H+ (R05231, EC 1.1.1.2). Catalysed by alcohol dehydrogenase (NADP+): AO058_14645.
